A KEGG organism pathway
Organism: Microbacterium wangruii (Prokaryotes > Bacteria > Actinomycetota > Microbacterium)
Derived from the reference map by orthology, which does not show that the pathway is active here.
Only part of this genome's gene assignments is listed here.

Interactions and regulation (reference wiring, genes placed by orthology)
* Key: -> activation, -| inhibition, => induced expression, =| repressed expression, --- binding, -+- dissociation, ..> indirect effect, -/- lost interaction, ... state change.
* mtrB -> mtrA (phosphorylation)
* mtrA => dnaA

Genes
* cydB (QNO26_03410): cytochrome bd ubiquinol oxidase subunit II [K00426; EC 7.1.1.7]
* kdpA (QNO26_04100): potassium-transporting ATPase potassium-binding subunit [K01546]
* kdpC (QNO26_04110): potassium-transporting ATPase KdpC subunit [K01548]
* glnA (QNO26_07585): glutamine synthetase [K01915; EC 6.3.1.2]
* glnA (QNO26_07670): glutamine synthetase [K01915; EC 6.3.1.2]
* pstS (QNO26_04315): phosphate transport system substrate-binding protein [K02040]
* dnaA (QNO26_00005): chromosomal replication initiator protein [K02313]
* QNO26_13955: sigma-70 family RNA polymerase sigma factor [K02405]
* QNO26_13925: flagellin [K02406]
* csrA (QNO26_14085): carbon storage regulator [K03563]
* mtrB (QNO26_11355): two-component system, OmpR family, sensor histidine kinase MtrB [K07654; EC 2.7.13.3]
* mtrA (QNO26_11360): two-component system, OmpR family, response regulator MtrA [K07670]
* QNO26_00970: metal ABC transporter ATP-binding protein [K11603; EC 7.2.2.5]
* QNO26_12575: low molecular weight phosphatase family protein [K25307; EC 3.1.3.48]

The pathway described above: Two-component system - Microbacterium wangruii
KEGG pathway mwn02020
Class: Environmental Information Processing > Signal transduction

Two-component signal transduction systems enable bacteria to sense, respond, and adapt to changes in their environment or in their intracellular state. Each two-component system consists of a sensor protein-histidine kinase (HK) and a response regulator (RR). In the prototypical two-component pathway, the sensor HK phosphorylates its own conserved His residue in response to a signal(s) in the environment. Subsequently, the phosphoryl group of HK is transferred onto a specific Asp residue on the RR. The activated RR can then effect changes in cellular physiology, often by regulating gene expression. Two-component pathways thus often enable cells to sense and respond to stimuli by inducing changes in transcription.
